A KEGG organism pathway
Organism: Aliiglaciecola sp. LCG003 (Prokaryotes > Bacteria > other Gammaproteobacteria > Aliiglaciecola)
Projected from a reference pathway through KEGG orthologs, so not all of it need apply to this organism.

Reaction sequence 1
Step 1: alpha-D-Glucose => alpha-D-Glucose 6-phosphate. ATP + alpha-D-Glucose <=> ADP + alpha-D-Glucose 6-phosphate (R01786, EC 2.7.1.2). Catalysed by glucokinase: QR722_08725.
Step 2: alpha-D-Glucose 6-phosphate <=> D-Fructose 6-phosphate (R13199, EC 5.3.1.9). Catalysed by glucose-6-phosphate isomerase: pgi (QR722_15205).
Step 3: D-Fructose 6-phosphate => D-Fructose 1,6-bisphosphate. ATP + D-Fructose 6-phosphate <=> ADP + D-Fructose 1,6-bisphosphate (R00756, EC 2.7.1.11). Catalysed by 6-phosphofructokinase 1: QR722_08205.
Step 4: D-Fructose 1,6-bisphosphate <=> Glycerone phosphate + D-Glyceraldehyde 3-phosphate (R01068, EC 4.1.2.13). Catalysed by fructose-bisphosphate aldolase, class I: QR722_15040.
Step 5: Glycerone phosphate <=> D-Glyceraldehyde 3-phosphate. D-Glyceraldehyde 3-phosphate <=> Glycerone phosphate (R01015, EC 5.3.1.1). Catalysed by triosephosphate isomerase (TIM): tpiA (QR722_10560).
Step 6: D-Glyceraldehyde 3-phosphate <=> 3-Phospho-D-glyceroyl phosphate. D-Glyceraldehyde 3-phosphate + Orthophosphate + NAD+ <=> 3-Phospho-D-glyceroyl phosphate + NADH + H+ (R01061, EC 1.2.1.12). Catalysed by glyceraldehyde 3-phosphate dehydrogenase (phosphorylating): QR722_10770, gap (QR722_10795).
Step 7: 3-Phospho-D-glyceroyl phosphate <=> 3-Phospho-D-glycerate. ATP + 3-Phospho-D-glycerate <=> ADP + 3-Phospho-D-glyceroyl phosphate (R01512, EC 2.7.2.3). Catalysed by phosphoglycerate kinase: QR722_15045.
Step 8: 3-Phospho-D-glycerate <=> 2-Phospho-D-glycerate. 2-Phospho-D-glycerate <=> 3-Phospho-D-glycerate (R01518, EC 5.4.2.11, 5.4.2.12). Catalysed by 2,3-bisphosphoglycerate-independent phosphoglycerate mutase: gpmM (QR722_03070); 2,3-bisphosphoglycerate-dependent phosphoglycerate mutase: QR722_02730.
Step 9: 2-Phospho-D-glycerate <=> Phosphoenolpyruvate. 2-Phospho-D-glycerate <=> Phosphoenolpyruvate + H2O (R00658, EC 4.2.1.11). Catalysed by enolase 1/2/3: eno (QR722_14880).
Step 10: Phosphoenolpyruvate => Pyruvate. ATP + Pyruvate <=> ADP + Phosphoenolpyruvate (R00200, EC 2.7.1.40). Catalysed by pyruvate kinase: pyk (QR722_08700).

Reaction sequence 2
Step 1: Pyruvate + Thiamin diphosphate => 2-(alpha-Hydroxyethyl)thiamine diphosphate. Pyruvate + Thiamin diphosphate <=> 2-(alpha-Hydroxyethyl)thiamine diphosphate + CO2 (R00014, EC 1.2.4.1). Catalysed by pyruvate dehydrogenase E1 component: aceE (QR722_04010).
Step 2: 2-(alpha-Hydroxyethyl)thiamine diphosphate + Enzyme N6-(lipoyl)lysine <=> [Dihydrolipoyllysine-residue acetyltransferase] S-acetyldihydrolipoyllysine + Thiamin diphosphate (R03270, EC 1.2.4.1). Catalysed by pyruvate dehydrogenase E1 component: aceE.
Step 3: [Dihydrolipoyllysine-residue acetyltransferase] S-acetyldihydrolipoyllysine <=> Acetyl-CoA + Enzyme N6-(dihydrolipoyl)lysine. Acetyl-CoA + Enzyme N6-(dihydrolipoyl)lysine <=> CoA + [Dihydrolipoyllysine-residue acetyltransferase] S-acetyldihydrolipoyllysine (R02569, EC 2.3.1.12). Catalysed by pyruvate dehydrogenase E2 component (dihydrolipoyllysine-residue acetyltransferase): aceF (QR722_04015).
* Alternative to steps 1-3: Pyruvate => Acetyl-CoA. Pyruvate + CoA + NAD+ <=> Acetyl-CoA + CO2 + NADH + H+ (R00209, EC 1.2.1.104). Catalysed by pyruvate dehydrogenase E1 component: aceE; dihydrolipoyl dehydrogenase: lpdA (QR722_04020), QR722_04935; pyruvate dehydrogenase E2 component (dihydrolipoyllysine-residue acetyltransferase): aceF.
Step 4: Enzyme N6-(dihydrolipoyl)lysine <=> Enzyme N6-(lipoyl)lysine. Enzyme N6-(dihydrolipoyl)lysine + NAD+ <=> Enzyme N6-(lipoyl)lysine + NADH + H+ (R07618, EC 1.8.1.4). Catalysed by dihydrolipoyl dehydrogenase: lpdA, QR722_04935.

Further reactions
* D-Fructose 1,6-bisphosphate => D-Fructose 6-phosphate. D-Fructose 1,6-bisphosphate + H2O <=> D-Fructose 6-phosphate + Orthophosphate (R00762, EC 3.1.3.11). Catalysed by fructose-1,6-bisphosphatase I: QR722_01135.
* alpha-D-Glucose <=> beta-D-Glucose (R01602, EC 5.1.3.3). Catalysed by aldose 1-epimerase: QR722_15545.
* beta-D-Glucose => beta-D-Glucose 6-phosphate. ATP + beta-D-Glucose <=> ADP + beta-D-Glucose 6-phosphate (R01600, EC 2.7.1.2). Catalysed by glucokinase: QR722_08725.
* alpha-D-Glucose 6-phosphate <=> beta-D-Glucose 6-phosphate (R02739, EC 5.1.3.15, 5.3.1.9). Catalysed by glucose-6-phosphate 1-epimerase: QR722_10800; glucose-6-phosphate isomerase: pgi.
* alpha-D-Glucose 6-phosphate <=> beta-D-Fructose 6-phosphate (R02740, EC 5.3.1.9). Catalysed by glucose-6-phosphate isomerase: pgi.
* Pyruvate <=> Phosphoenolpyruvate. ATP + Pyruvate + H2O <=> AMP + Phosphoenolpyruvate + Orthophosphate (R00199, EC 2.7.9.2). Catalysed by pyruvate, water dikinase: ppsA (QR722_07625).
* Acetate => Acetyl-CoA. ATP + Acetate + CoA <=> AMP + Diphosphate + Acetyl-CoA (R00235, EC 6.2.1.1). Catalysed by acetyl-CoA synthetase: acs (QR722_16015).
* Acetaldehyde <=> Acetate. Acetaldehyde + NAD+ + H2O <=> Acetate + NADH + H+ (R00710, EC 1.2.1.3). Catalysed by aldehyde dehydrogenase (NAD+): QR722_17350.
* Acetaldehyde <=> Acetate. Acetaldehyde + NADP+ + H2O <=> Acetate + NADPH + H+ (R00711, EC 1.2.1.-). Catalysed by aldehyde dehydrogenase: QR722_00415.
* Ethanol <=> Acetaldehyde. Ethanol + NAD+ <=> Acetaldehyde + NADH + H+ (R00754, EC 1.1.1.1). Catalysed by S-(hydroxymethyl)glutathione dehydrogenase / alcohol dehydrogenase: QR722_05390; alcohol dehydrogenase, propanol-preferring: adhP (QR722_10930).
* D-Glucose 1-phosphate <=> alpha-D-Glucose 6-phosphate (R00959, EC 5.4.2.2). Catalysed by phosphoglucomutase: pgm (QR722_12900).
* D-Glucose => alpha-D-Glucose 6-phosphate. Protein N(pi)-phospho-L-histidine + D-Glucose <=> Protein histidine + alpha-D-Glucose 6-phosphate (R02738, EC 2.7.1.199). Catalysed by sugar PTS system EIIA component: QR722_11470.
* Salicin => Salicin 6-phosphate. Protein N(pi)-phospho-L-histidine + Salicin <=> Protein histidine + Salicin 6-phosphate (R04394, EC 2.7.1.-). Catalysed by sugar PTS system EIIA component: QR722_11470.
* Arbutin => Arbutin 6-phosphate. Protein N(pi)-phospho-L-histidine + Arbutin <=> Protein histidine + Arbutin 6-phosphate (R05132, EC 2.7.1.-). Catalysed by sugar PTS system EIIA component: QR722_11470.

This pathway is Glycolysis / Gluconeogenesis - Aliiglaciecola sp. LCG003.
KEGG pathway alii00010
Class: Metabolism > Carbohydrate metabolism

Modules complete in this genome
* Glycolysis, core module involving three-carbon compounds (M00002)
* Glycolysis (Embden-Meyerhof pathway), glucose => pyruvate (M00001)
* Pyruvate oxidation, pyruvate => acetyl-CoA (M00307)
